Organism: Rattus norvegicus (translated from human by orthology)
Evidence: text mining, prediction, high-throughput screens or automatic expansion of pathway diagrams; not curated as such by hand

Text-mined or predicted regulation:
1. Transcription factors without a cited paper, each regulates transcription of [this gene product]: A0A8I5ZMQ8, Ets1, Hnf4a, Tfap2c [PAZAR, DoRothEA confidence D]

Target: Slamf8
Identifier: D3ZS24